Cysteine Metabolism in Shimia marina CECT 7688
Subsystem of EMBL GEMs Shimia marina CECT 7688, a genome-scale metabolic model of Shimia marina CECT 7688. It holds 11 reactions and 18 genes.
The model file names no subsystems; reactions are grouped by the subsystem or pathway that their identifiers have in BiGG, VMH, KEGG or MetaCyc, so a group may be only a fragment of its pathway.

- Cys-Gly + H2O => L-Cysteine + Glycine in the cytosol. Alanyl aminopeptidase (cys-gly) (EC 3.4.13.18), encoded by WP_058239675.1 or WP_058240115.1 or WP_058240956.1.
- O-Acetyl-L-serine + Reduced thioredoxin + Thiosulfate <=> Acetate + L-Cysteine + H+ + Sulfite + Oxidized thioredoxin in the cytosol. Cysteine synthase  Thiosulfate (EC 2.5.1.47, 2.5.1.49, 4.2.99.8), encoded by WP_058238985.1.
- L-Cysteine + H2O => Hydrogen sulfide + Ammonium + Pyruvate in the cytosol. Cysteine Desulfhydrase (EC 4.4.1.8), encoded by WP_058238511.1.
- O-Acetyl-L-serine + Hydrogen sulfide => Acetate + L-Cysteine + H+ in the cytosol. Cysteine synthase (EC 2.5.1.65), encoded by WP_058238927.1 or WP_058238985.1 or WP_058240472.1 or WP_058240785.1.
- O-Acetyl-L-serine + Hydrogen sulfide => Acetate + L-Cysteine in the cytosol. Cysteine synthase (EC 2.5.1.47, 2.5.1.65), encoded by WP_058238985.1.
- ATP + GTP + H2O + Sulfate => Adenosine 5'-phosphosulfate + GDP + Phosphate + Diphosphate in the cytosol. Sulfate adenyltransferase (EC 2.7.7.4), encoded by WP_058241594.1.
- Adenosine 5'-phosphosulfate + ATP => ADP + H+ + 3'-Phosphoadenylyl sulfate in the cytosol. Adenylyl-sulfate kinase (EC 2.7.1.25), encoded by WP_058238490.1.
- 3'-Phosphoadenylyl sulfate + Reduced thioredoxin => 2 H+ + Adenosine 3',5'-bisphosphate + Sulfite + Oxidized thioredoxin in the cytosol. Phosphoadenylyl-sulfate reductase (thioredoxin) (EC 1.8.4.8), encoded by WP_058238755.1 or WP_058241583.1 or WP_083498790.1.
- H2O + Adenosine 3',5'-bisphosphate => AMP + Phosphate in the cytosol. 3',5'-bisphosphate nucleotidase (EC 3.1.3.7), encoded by WP_058238453.1 or WP_058238855.1.
- Acetyl-CoA + L-Serine <=> O-Acetyl-L-serine + CoA in the cytosol. Serine O-acetyltransferase (EC 2.3.1.30), encoded by WP_058238483.1 or WP_058240619.1.
- O-Acetyl-L-serine + Thiosulfate => Acetate + S-Sulfo-L-cysteine in the cytosol. O-acetyl-L-serine sulfhydrylase (EC 2.5.1.47), encoded by WP_058238682.1 or WP_058238985.1.

Genes: WP_058238490.1, WP_058238985.1, WP_058239675.1, WP_058240115.1, WP_058240956.1, WP_058238453.1, WP_058238855.1, WP_058238511.1, WP_058238927.1, WP_058240472.1, WP_058240785.1, WP_058238755.1, WP_058241583.1, WP_083498790.1, WP_058241594.1, WP_058238483.1, WP_058240619.1, WP_058238682.1